L-methionine biosynthesis via de novo pathway in Saccharopolyspora flava

Class: Amino-acid biosynthesis. Proteins placed by automatic annotation (unreviewed entries).

Sub-pathway: L-homoserine from L-aspartate
Step 1 of 3: aspartate kinase (EC 2.7.2.4). Genes: SAMN05660874_05103 (A0A1I6UNT3)
  L-aspartate + ATP = 4-phospho-L-aspartate + ADP [RHEA:23776]
Step 2 of 3: aspartate-semialdehyde dehydrogenase (EC 1.2.1.11). Genes: asd (SAMN05660874_05102, A0A1I6UNS0)
  L-aspartate 4-semialdehyde + phosphate + NADP(+) = 4-phospho-L-aspartate + NADPH + H(+) [RHEA:24284]
Step 3 of 3: homoserine dehydrogenase (EC 1.1.1.3). Genes: SAMN05660874_00730 (A0A1I6PFM4)
  L-homoserine + NAD(+) = L-aspartate 4-semialdehyde + NADH + H(+) [RHEA:15757]
  L-homoserine + NADP(+) = L-aspartate 4-semialdehyde + NADPH + H(+) [RHEA:15761]
Step 3 of 3: homoserine dehydrogenase (EC 1.1.1.3). Genes: SAMN05660874_02741 (A0A1I6RYU0)
  L-homoserine + NADP(+) = L-aspartate 4-semialdehyde + NADPH + H(+) [RHEA:15761]

Sub-pathway: L-methionine from L-homocysteine (MetE route)
Step 1 of 1: 5-methyltetrahydropteroyltriglutamate--homocysteine S-methyltransferase (EC 2.1.1.14). Genes: metE (SAMN05660874_04605, A0A1I6U565)
  5-methyltetrahydropteroyltri-L-glutamate + L-homocysteine = tetrahydropteroyltri-L-glutamate + L-methionine [RHEA:21196]

Sub-pathway: L-methionine from L-homocysteine (MetH route)
Step 1 of 1: methionine synthase (EC 2.1.1.13). Genes: SAMN05660874_05348 (A0A1I6UW06)
  (6S)-5-methyl-5,6,7,8-tetrahydrofolate + L-homocysteine = (6S)-5,6,7,8-tetrahydrofolate + L-methionine [RHEA:11172]

Sub-pathway: O-acetyl-L-homoserine from L-homoserine
Step 1 of 1: homoserine O-acetyltransferase (EC 2.3.1.31). Genes: metXA (SAMN05660874_05225, A0A1I6UT96)
  L-homoserine + acetyl-CoA = O-acetyl-L-homoserine + CoA [RHEA:13701]
